UMP biosynthesis via salvage pathway in Meiothermus ruber DSM 1279

Class: Pyrimidine metabolism. Proteins placed by automatic annotation (unreviewed entries).

Sub-pathway: UMP from uracil
Step 1 of 1: uracil phosphoribosyltransferase (EC 2.4.2.9). Genes: upp (Mrub_2394, D3PLQ4)
  UMP + diphosphate = 5-phospho-alpha-D-ribose 1-diphosphate + uracil [RHEA:13017]

Sub-pathway: UMP from uridine
Step 1 of 1: uridine/cytidine kinase (EC 2.7.1.48). Genes: udk (Mrub_2364, D3PLM4)
  cytidine + ATP = CMP + ADP + H(+) [RHEA:24674]
  uridine + ATP = UMP + ADP + H(+) [RHEA:16825]
